EMBL GEMs Candidimonas nitroreducens SC 089: Histidine metabolism
Organism: Candidimonas nitroreducens SC 089
16 reactions and 22 genes.
The model file names no subsystems; reactions are grouped by the subsystem or pathway that their identifiers have in BiGG, VMH, KEGG or MetaCyc, so a group may be only a fragment of its pathway.

1. Allantoate amidinohydrolase  reversible, EC 3.5.3.4
   Allantoate + H2O <-> (-)-Ureidoglycolate + Urea  (cytosol)
   Genes: WP_088602314.1

2. Phosphoribosylpyrophosphate synthetase, EC 2.7.6.1
   ATP + Alpha-D-Ribose 5-phosphate <-> AMP + H+ + 5-Phospho-alpha-D-ribose 1-diphosphate  (cytosol)
   Genes: WP_088604379.1

3. ATP phosphoribosyltransferase, EC 2.4.2.17
   ATP + 5-Phospho-alpha-D-ribose 1-diphosphate -> Diphosphate + 1-(5-Phosphoribosyl)-ATP  (cytosol)
   Genes: WP_088605832.1

4. Phosphoribosyl-ATP pyrophosphatase, EC 3.6.1.31
   H2O + 1-(5-Phosphoribosyl)-ATP -> H+ + Diphosphate + 1-(5-Phosphoribosyl)-AMP  (cytosol)
   Genes: WP_088605825.1

5. Phosphoribosyl-AMP cyclohydrolase, EC 3.5.4.19
   H2O + 1-(5-Phosphoribosyl)-AMP -> 1-(5-Phosphoribosyl)-5-[(5-phosphoribosylamino)methylideneamino]imidazole-4-carboxamide  (cytosol)
   Genes: WP_088605826.1

6. 1-(5-phosphoribosyl)-5-[(5-phosphoribosylamino)methylideneamino)imidazole-4-carboxamide isomerase, EC 5.3.1.16
   1-(5-Phosphoribosyl)-5-[(5-phosphoribosylamino)methylideneamino]imidazole-4-carboxamide <-> 5-[(5-phospho-1-deoxyribulos-1-ylamino)methylideneamino]-1-(5-phosphoribosyl)imidazole-4-carboxamide  (cytosol)
   Genes: WP_088605828.1

7. Imidazole-glycerol-3-phosphate synthase, EC 4.1.3.-
   L-Glutamine + 5-[(5-phospho-1-deoxyribulos-1-ylamino)methylideneamino]-1-(5-phosphoribosyl)imidazole-4-carboxamide -> 5-Amino-1-(5-Phospho-D-ribosyl)imidazole-4-carboxamide + D-erythro-1-(Imidazol-4-yl)glycerol 3-phosphate + L-Glutamate + H+  (cytosol)
   Genes: WP_088605827.1 and WP_088605829.1

8. Imidazoleglycerol-phosphate dehydratase, EC 4.2.1.19
   D-erythro-1-(Imidazol-4-yl)glycerol 3-phosphate -> H2O + 3-(Imidazol-4-yl)-2-oxopropyl phosphate  (cytosol)
   Genes: WP_088605830.1

9. Histidinol-phosphate transaminase, EC 2.6.1.9
   L-Glutamate + 3-(Imidazol-4-yl)-2-oxopropyl phosphate -> 2-Oxoglutarate + L-Histidinol phosphate  (cytosol)
   Genes: WP_088605373.1

10. Histidinol-phosphatase, EC 3.1.3.15
   H2O + L-Histidinol phosphate -> L-Histidinol + Phosphate  (cytosol)
   Genes: WP_088603589.1

11. Histidinol dehydrogenase, EC 1.1.1.23
   H2O + L-Histidinol + 2 NAD+ -> 3 H+ + L-Histidine + 2 NADH  (cytosol)
   Genes: WP_088603649.1 or WP_088604767.1 or WP_088605831.1

12. Histidase r, EC 4.3.1.3
   L-Histidine -> Ammonium + Urocanate  (cytosol)
   Genes: WP_088602739.1 or WP_088604681.1

13. Urocanase, EC 4.2.1.49
   H2O + Urocanate -> 4-Imidazolone-5-propanoate  (cytosol)
   Genes: WP_088602738.1

14. Imidazolonepropionase, EC 3.5.2.7
   H2O + 4-Imidazolone-5-propanoate -> H+ + N-Formimidoyl-L-glutamate  (cytosol)
   Genes: WP_088602367.1 or WP_088602383.1

15. FORGLUIH, EC 3.5.3.13
   2 H+ + H2O + N-Formimidoyl-L-glutamate -> Ammonia + N-Formyl-L-glutamate  (cytosol)
   Genes: WP_088602740.1

16. N-Formyl-L-glutamate amidohydrolase, EC 3.5.1.68
   H2O + N-Formyl-L-glutamate -> Formate + L-Glutamate + 2 H+  (cytosol)
   Genes: WP_088602366.1 or WP_088605890.1

Genes: WP_088602314.1, WP_088605832.1, WP_088602740.1, WP_088602739.1, WP_088604681.1, WP_088603649.1, WP_088604767.1, WP_088605831.1, WP_088603589.1, WP_088605373.1, WP_088605827.1, WP_088605829.1, WP_088605830.1, WP_088602367.1, WP_088602383.1, WP_088602366.1, WP_088605890.1, WP_088605826.1, WP_088605825.1, WP_088605828.1, WP_088604379.1, WP_088602738.1